L-alanine degradation via dehydrogenase pathway in Streptomyces griseoruber

Class: Amino-acid degradation. Proteins placed by automatic annotation (unreviewed entries).

Sub-pathway: NH(3) and pyruvate from L-alanine
Step 1 of 1: alanine dehydrogenase (EC 1.4.1.1). Genes: AQJ64_35210 (A0A101SNU6)
  L-alanine + NAD(+) + H2O = pyruvate + NH4(+) + NADH + H(+) [RHEA:18405]
